Organism: Spinacia oleracea
Source: PlantRegMap
Method: promoter scan with the factor's binding motif, no further support

Genes with the motif in their promoter (283):
Sp_000410_nuxg, Sp_003200_yjcq, Sp_004200_uhqh, Sp_004210_ixus, Sp_004240_spgt, Sp_005331z183, Sp_005331z184, Sp_005611z386, Sp_006220_yhuc, Sp_007400_owzt, Sp_007700_hjnd, Sp_008340_hmjn, Sp_008790_mkud, Sp_011700_iasr, Sp_012441z621, Sp_013171z646, Sp_013301z648, Sp_014231z684, Sp_016211z731, Sp_018970_psec, Sp_020440_kozk, Sp_020540_dgeo, Sp_020881z852, Sp_023480_fhtu, Sp_026530_ifrz,
Sp_026590_nrqz, Sp_027480_kpzq, Sp_027981z1054, Sp_028410_fxuq, Sp_028880_knhe, Sp_029181z1085, Sp_030090_ryag, Sp_030200_fzcp, Sp_031250_xhih, Sp_032630_znmg, Sp_032870_jwgs, Sp_032960_krgu, Sp_034161z1257, Sp_034240_uaii, Sp_034331z1332, Sp_034460_traz, Sp_034800_uikc, Sp_034920_hsit, Sp_037791z1444, Sp_037791z1445, Sp_038731z1463, Sp_040530_xuja, Sp_040690_ztyh, Sp_040840_qfza, Sp_041311z1549,
Sp_042191z1597, Sp_042700_hcjg, Sp_043150_kozh, Sp_043880_wkgd, Sp_043900_jdjg, Sp_043930_augj, Sp_044430_jryo, Sp_045240_rutg, Sp_045810_gatc, Sp_047460_weoe, Sp_050230_tyda, Sp_050491z1831, Sp_053061z1923, Sp_054350_swxt, Sp_055840_ghwx, Sp_056550_yywx, Sp_060520_sjdg, Sp_061020_wadn, Sp_061510_zswt, Sp_062730_jffp, Sp_063950_sani, Sp_064510_ktyr, Sp_067380_wguk, Sp_068470_qojh, Sp_069011z2408,
Sp_069920_hfik, Sp_070231z2443, Sp_070700_ygjf, Sp_073880_rpet, Sp_074040_muqo, Sp_076120_jsgg, Sp_079371z2755, Sp_081090_ooow, Sp_081121z2836, Sp_081451z2847, Sp_081650_ucie, Sp_082310_odph, Sp_082790_jhge, Sp_084760_fext, Sp_084770_uzha, Sp_085331z3018, Sp_086910_jkyn, Sp_088600_aseg, Sp_091180_tyzp, Sp_091240_pwza, Sp_091990_axks, Sp_092200_zpiz, Sp_093680_mieu, Sp_094991z3397, Sp_097530_zjag,
Sp_097860_zutx, Sp_098621z3557, Sp_102470_xrac, Sp_102480_rmsm, Sp_102501z3712, Sp_103541z3750, Sp_103751z3759, Sp_103960_cdcp, Sp_104120_otma, Sp_104280_cstu, Sp_104820_frca, Sp_104901z3800, Sp_105390_smuq, Sp_105691z3828, Sp_105800_zrmc, Sp_106250_mxum, Sp_107800_nwrm, Sp_109320_qydu, Sp_110260_ajcc, Sp_111130_haut, Sp_111740_phsy, Sp_112430_upws, Sp_113090_kfyg, Sp_114930_fdee, Sp_115120_pxcs,
Sp_118190_ffae, Sp_118200_poec, Sp_118860_ouyc, Sp_119270_kfxo, Sp_121080_thqu, Sp_121180_ccmr, Sp_121260_adfm, Sp_124050_tkdo, Sp_124401z4711, Sp_124440_spqs, Sp_124800_ecyg, Sp_124921z4727, Sp_126230_mwhz, Sp_126531z4806, Sp_126680_txtz, Sp_126691z4811, Sp_129490_udou, Sp_130060_scqo, Sp_131281z5004, Sp_133090_xaye, Sp_133861z5113, Sp_135100_qfgn, Sp_135881z5177, Sp_137290_iqcy, Sp_137470_gimw,
Sp_138780_caur, Sp_139100_zjcg, Sp_140420_ohiu, Sp_140510_rmrr, Sp_142471z5492, Sp_142700_kogu, Sp_143270_rdor, Sp_143290_zuqt, Sp_144501z5589, Sp_146051z5672, Sp_146281z5684, Sp_147950_jddo, Sp_148330_onsz, Sp_149501z5875, Sp_149690_aoya, Sp_150030_figq, Sp_153000_iemq, Sp_153050_wqjx, Sp_154680_gsjt, Sp_154841z6124, Sp_156060_ohne, Sp_157351z6357, Sp_158811z6478, Sp_158811z6490, Sp_158811z6493,
Sp_158811z6494, Sp_159131z6526, Sp_159570_toej, Sp_160030_noeh, Sp_160341z6595, Sp_161450_kufs, Sp_162081z6684, Sp_163911z6836, Sp_164801z7059, Sp_164801z7060, Sp_165900_htsx, Sp_167411z7343, Sp_167510_ydsd, Sp_167650_prcu, Sp_168751z7407, Sp_171301z7559, Sp_171550_puwo, Sp_171651z7614, Sp_172350_xysh, Sp_174110_ahnz, Sp_174711z7918, Sp_175390_itja, Sp_176470_uype, Sp_177460_xmja, Sp_180320_prhk,
Sp_182161z8521, Sp_183131z8581, Sp_184001z8796, Sp_184080_qfnn, Sp_184141z8888, Sp_184160_yxgc, Sp_184460_euyc, Sp_184610_kykk, Sp_185770_oiyk, Sp_186360_ofix, Sp_187430_giqm, Sp_187820_snmf, Sp_187961z9228, Sp_188130_fecz, Sp_188910_jhrk, Sp_189120_hrqe, Sp_189731z9497, Sp_189731z9498, Sp_189731z9506, Sp_193280_taaj, Sp_193801z10034, Sp_194581z10078, Sp_194950_tuyq, Sp_195441z10202, Sp_196561z10376,
Sp_196821z10394, Sp_196930_kncu, Sp_197311z10446, Sp_197390_sacn, Sp_198000_xzyn, Sp_199211z10766, Sp_199290_efwp, Sp_199581z10859, Sp_201600_rnxf, Sp_201860_tpcj, Sp_202921z11382, Sp_202921z11409, Sp_202931z11449, Sp_202931z11450, Sp_205730_fwzx, Sp_206640_fftd, Sp_207451z12169, Sp_207601z12195, Sp_207801z12232, Sp_207821z12393, Sp_208041z12630, Sp_208051z12713, Sp_208181z13013, Sp_208181z13087, Sp_208191z13116,
Sp_208211z13220, Sp_208211z13221, Sp_208211z13281, Sp_208211z13283, Sp_208231z13301, Sp_208231z13341, Sp_208261z13632, Sp_208351z13727, Sp_208351z13728, Sp_208411z13902, Sp_208431z13929, Sp_208441z13999, Sp_208471z14072, Sp_208490_ggus, Sp_208591z14576, Sp_208601z14594, Sp_208671z14694, Sp_208741z14834, Sp_208741z14836, Sp_208741z14837, Sp_208981z15546, Sp_209031z15619, Sp_209101z15763, Sp_209261z16076, Sp_209271z16103,
Sp_209470_ymax, Sp_210051z16804, Sp_210060_jcuq, Sp_210070_xtct, Sp_210351z16973, Sp_210411z17030, Sp_210921z17307, Sp_211811z17700

Regulon: Sp_209620_ffcc targets
